Tln2
Organism: Mus musculus (translated from human by orthology)
Identifier: A0A1L1SQ51

Regulation collected from pathway and interaction resources:
Ar (Androgen receptor) regulates transcription of Tln2 [ARACNe-GTEx, HTRIdb, ReMap, DoRothEA confidence C; PMID 20610535]
Binding partners, no direction known: Itgb2 [IntAct, Lit-BM-17; PMID 19234221]